Organism: Fluviispira multicolorata. Proteins placed by automatic annotation (unreviewed entries).

Other members. Genes: mvk (GCL57_04000, A0A833JDD1)

Pathway: isopentenyl diphosphate biosynthesis via mevalonate pathway (isoprenoid biosynthesis) in Fluviispira multicolorata.
